Organism: Spirochaeta africana DSM 8902. Proteins placed by automatic annotation (unreviewed entries).

Sub-pathway: L-seryl-tRNA(Sec) from L-serine and tRNA(Sec)
Step 1 of 1: serine--tRNA ligase (EC 6.1.1.11). Genes: serS (Spiaf_1796, H9UK10)
  tRNA(Ser) + L-serine + ATP = L-seryl-tRNA(Ser) + AMP + diphosphate + H(+) [RHEA:12292]
  tRNA(Sec) + L-serine + ATP = L-seryl-tRNA(Sec) + AMP + diphosphate + H(+) [RHEA:42580]

Pathway: selenocysteinyl-tRNA(Sec) biosynthesis (aminoacyl-trna biosynthesis) in Spirochaeta africana DSM 8902.
